L-fucose degradation in Gracilibacillus ureilyticus

Class: Carbohydrate degradation. Proteins placed by automatic annotation (unreviewed entries).

Sub-pathway: L-lactaldehyde and glycerone phosphate from L-fucose
Step 1 of 3: L-fucose isomerase (EC 5.3.1.25). Genes: fucI (SAMN04487944_11637, A0A1H9U635)
  L-fucose = L-fuculose [RHEA:17233]
